Transport in Lentibacter algarum DSM 24677
Subsystem of EMBL GEMs Lentibacter algarum DSM 24677, a genome-scale metabolic model of Lentibacter algarum DSM 24677. It holds 35 reactions and 36 genes.
The model file names no subsystems; reactions are grouped by the subsystem or pathway that their identifiers have in BiGG, VMH, KEGG or MetaCyc, so a group may be only a fragment of its pathway.

1. 2 Phosphoglycolate transport inout via proton symport (2PGLYCt6)
   H+ [extracellular space] + 2-Phosphoglycolate [extracellular space] ⇌ 2-Phosphoglycolate [cytosol] + H+ [cytosol]

2. 3  AMP transport inout via proton symport (3AMPt6)
   3'-AMP [extracellular space] + H+ [extracellular space] ⇌ H+ [cytosol] + 3'-AMP [cytosol]

3. 3  CMP transport in via proton symport (3CMPt6)
   3'-cmp [extracellular space] + H+ [extracellular space] ⇌ H+ [cytosol] + 3'-cmp [cytosol]

4. Guanosine 3  phsophate transport inout via proton symport (3GMPt6)
   3'-GMP [extracellular space] + H+ [extracellular space] ⇌ H+ [cytosol] + 3'-GMP [cytosol]

5. 3  UMP transport in via proton symport (3UMPt6)
   3'-UMP [extracellular space] + H+ [extracellular space] ⇌ H+ [cytosol] + 3'-UMP [cytosol]

6. 4 aminobenzoate extracellular to cytosol (ABZtex)
   4-Aminobenzoate [extracellular space] ⇌ 4-Aminobenzoate [cytosol]

7. L asparagine reversible transport via proton symport (ASNt2r)
   L-Asparagine [extracellular space] + H+ [extracellular space] ⇌ L-Asparagine [cytosol] + H+ [cytosol]

8. Choline sulfate transport in via ABC system (CHOLSabc_1)
   ATP [cytosol] + H2O [cytosol] + Choline sulfate [extracellular space] → ADP [cytosol] + H+ [cytosol] + Phosphate [cytosol] + Choline sulfate [cytosol]

9. Copper export via ATPase (Cut1), EC 3.6.3.4
   ATP [cytosol] + Cu2+ [cytosol] + H2O [cytosol] → ADP [cytosol] + H+ [cytosol] + Phosphate [cytosol] + Cu2+ [extracellular space]
   Genes: WP_089894328.1

10. D-fructose transport via PEP:Pyr PTS (FRUpts)
   Phosphoenolpyruvate [cytosol] + D-Fructose [extracellular space] → D-Fructose 1-phosphate [cytosol] + Pyruvate [cytosol]
   Genes: DSM117340_RS15515

11. Glycine transport via ABC system (GLYabcpp)
   ATP [cytosol] + H2O [cytosol] + Glycine [periplasm] → ADP [cytosol] + Glycine [cytosol] + H+ [cytosol] + Phosphate [cytosol]
   Genes: DSM117340_RS01920 and DSM117340_RS01925 and DSM117340_RS01930 and DSM117340_RS01935

12. Glycine betaine transport via proton symport, reversible (GLYBt2r)
   Glycine betaine [extracellular space] + H+ [extracellular space] ⇌ Glycine betaine [cytosol] + H+ [cytosol]
   Genes: DSM117340_RS05880

13. L lysine transport out via proton antiport reversible (LYSt3r)
   L-Lysine [cytosol] + H+ [extracellular space] → H+ [cytosol] + L-Lysine [extracellular space]
   Genes: WP_089894131.1

14. MAN1P transport inout via proton symport (MAN1Pt6)
   H+ [extracellular space] + D-Mannose 1-phosphate [extracellular space] ⇌ H+ [cytosol] + D-Mannose 1-phosphate [cytosol]

15. Magnesium transport in/out via permease (no H+) (MGt5)
   Magnesium [extracellular space] → Magnesium [cytosol]
   Genes: DSM117340_RS04800 or mgtE

16. Ammonia ireversible transport (periplasm) (NH4tpp_1)
   H+ [periplasm] + Ammonium [periplasm] → H+ [cytosol] + Ammonium [cytosol]
   Genes: DSM117340_RS12720

17. Nickel transport via ABC system (NIabc), EC 3.6.3.24
   ATP [cytosol] + H2O [cytosol] + Nickel [extracellular space] → ADP [cytosol] + H+ [cytosol] + Nickel [cytosol] + Phosphate [cytosol]

18. O-antigen unit (O5) translocase (OAO5t3pp)
   H+ [periplasm] + Undecaprenyl diphosphate galactose-rhamnose-mannose-abequose-acetyl [cytosol] → H+ [cytosol] + Undecaprenyl diphosphate galactose-rhamnose-mannose-abequose-acetyl [periplasm]

19. O-antigen unit (O5) translocase (OAO5t3ex)
   Undecaprenyl diphosphate galactose-rhamnose-mannose-abequose-acetyl [periplasm] → Undecaprenyl diphosphate galactose-rhamnose-mannose-abequose-acetyl [extracellular space]

20. Octadecanoate transport via proton symport (OCDCAt2pp)
   H+ [periplasm] + Octadecanoate (n-C18:0) [periplasm] → H+ [cytosol] + Octadecanoate (n-C18:0) [cytosol]
   Genes: WP_089887189.1

21. Octadecenoate transport via proton symport (OCDCEAt2pp)
   H+ [periplasm] + Octadecenoate (n-C18:1) [periplasm] → H+ [cytosol] + Octadecenoate (n-C18:1) [cytosol]
   Genes: WP_089887189.1

22. Pdima translocase (PDIMAT)
   Phthiocerol dimycocerosate A (Mtb) [cytosol] → Phthiocerol dimycocerosate A (Mtb) [extracellular space]

23. Phosphate transport via ABC system (PIabc), EC 3.6.3.27
   ATP [cytosol] + H2O [cytosol] + Phosphate [extracellular space] → ADP [cytosol] + H+ [cytosol] + 2 Phosphate [cytosol]
   Genes: pstB or (DSM117340_RS07175 and pstC and pstA and pstB)

24. Putrescine transport via ABC system (PTRCabc), EC 3.6.3.31
   ATP [cytosol] + H2O [cytosol] + Putrescine [extracellular space] → ADP [cytosol] + H+ [cytosol] + Phosphate [cytosol] + Putrescine [cytosol]
   Genes: (DSM117340_RS00665 and DSM117340_RS11165 and DSM117340_RS11170 and DSM117340_RS11180) or (DSM117340_RS14435 and DSM117340_RS14440 and DSM117340_RS14445 and DSM117340_RS14450)

25. Agmatine/putrescine antiporter (periplasm) (AGMPTRCtpp)
   Putrescine [cytosol] + Agmatine [periplasm] ⇌ Agmatine [cytosol] + Putrescine [periplasm]
   Genes: WP_089893074.1

26. Nicotinamide riboside transport into periplasm (RNAMtex)
   N Ribosylnicotinamide C11H15N2O5 [extracellular space] → N Ribosylnicotinamide C11H15N2O5 [periplasm]

27. Nicotinamide riboside transport (RNAMtpp)
   N Ribosylnicotinamide C11H15N2O5 [periplasm] → N Ribosylnicotinamide C11H15N2O5 [cytosol]

28. Sulfate transport in via proton symport (SO4t2)
   H+ [extracellular space] + Sulfate [extracellular space] → H+ [cytosol] + Sulfate [cytosol]
   Genes: DSM117340_RS00435 or DSM117340_RS01540

29. Spermidine transport via ABC system (SPMDabc), EC 3.6.3.31
   ATP [cytosol] + H2O [cytosol] + Spermidine [extracellular space] → ADP [cytosol] + H+ [cytosol] + Phosphate [cytosol] + Spermidine [cytosol]
   Genes: DSM117340_RS00665 and DSM117340_RS11165 and DSM117340_RS11170 and DSM117340_RS11180

30. Taurine transport via ABC system (TAURabc), EC 3.6.3.36
   ATP [cytosol] + H2O [cytosol] + Taurine [extracellular space] → ADP [cytosol] + H+ [cytosol] + Phosphate [cytosol] + Taurine [cytosol]
   Genes: DSM117340_RS00145 and DSM117340_RS00150 and DSM117340_RS00155

31. Thiamine transport via ABC system (THMabc)
   ATP [cytosol] + H2O [cytosol] + Thiamin [extracellular space] → ADP [cytosol] + H+ [cytosol] + Phosphate [cytosol] + Thiamin [cytosol]
   Genes: WP_089893061.1 and WP_089893065.1 and thiB

32. Uracil transport in via proton symport (URAt2)
   H+ [extracellular space] + Uracil [extracellular space] → H+ [cytosol] + Uracil [cytosol]
   Genes: DSM117340_RS16005

33. Xanthine transport in via proton symport (XANt2)
   H+ [extracellular space] + Xanthine [extracellular space] → H+ [cytosol] + Xanthine [cytosol]
   Genes: DSM117340_RS08635

34. Nitrate transport in via proton symport (NO3t2)
   H+ [extracellular space] + Nitrate [extracellular space] → H+ [cytosol] + Nitrate [cytosol]
   Genes: DSM117340_RS13345

35. Nitrate transport in via proton symport (NO3t3)
   Nitrate [cytosol] + H+ [extracellular space] → H+ [cytosol] + Nitrate [extracellular space]